Organism: Gomphillus americanus. Proteins placed by automatic annotation (unreviewed entries).

Sub-pathway: (R)-pantoate from 3-methyl-2-oxobutanoate
Step 1 of 2: 3-methyl-2-oxobutanoate hydroxymethyltransferase (EC 2.1.2.11). Genes: GOMPHAMPRED_000095 (A0A8H3I4M2)
  (6R)-5,10-methylene-5,6,7,8-tetrahydrofolate + 3-methyl-2-oxobutanoate + H2O = 2-dehydropantoate + (6S)-5,6,7,8-tetrahydrofolate [RHEA:11824]

Sub-pathway: (R)-pantothenate from (R)-pantoate and beta-alanine
Step 1 of 1: pantoate--beta-alanine ligase (AMP-forming) (EC 6.3.2.1). Genes: GOMPHAMPRED_001912 (A0A8H3FA80)
  (R)-pantoate + beta-alanine + ATP = (R)-pantothenate + AMP + diphosphate + H(+) [RHEA:10912]

Pathway: (R)-pantothenate biosynthesis (cofactor biosynthesis) in Gomphillus americanus.
